A KEGG organism pathway
Organism: Bombilactobacillus bombi (Prokaryotes > Bacteria > Bacilli > Bombilactobacillus)
Projected from a reference pathway through KEGG orthologs, so not all of it need apply to this organism.
Only part of this genome's gene assignments is listed here.

## Reaction sequence 1
(1) L-Glutamine => Carbamoyl phosphate. 2 ATP + L-Glutamine + HCO3- + H2O <=> 2 ADP + Orthophosphate + L-Glutamate + Carbamoyl phosphate (R00575, EC 6.3.5.5). Catalysed by carbamoyl-phosphate synthase large subunit: DS830_03275, DS830_05520; carbamoyl-phosphate synthase small subunit: DS830_03270, DS830_05525.
(2) Carbamoyl phosphate => N-Carbamoyl-L-aspartate. Carbamoyl phosphate + L-Aspartate <=> Orthophosphate + N-Carbamoyl-L-aspartate (R01397, EC 2.1.3.2). Catalysed by aspartate carbamoyltransferase catalytic subunit: DS830_05535.
(3) N-Carbamoyl-L-aspartate <=> (S)-Dihydroorotate. (S)-Dihydroorotate + H2O <=> N-Carbamoyl-L-aspartate (R01993, EC 3.5.2.3). Catalysed by dihydroorotase: DS830_05530.
(4) (S)-Dihydroorotate <=> Orotate. (S)-Dihydroorotate + NAD+ <=> Orotate + H+ + NADH (R01869, EC 1.3.1.14). Catalysed by dihydroorotate dehydrogenase (NAD+) catalytic subunit: DS830_05515.
(5) Orotate + 5-Phospho-alpha-D-ribose 1-diphosphate <=> Orotidine 5'-phosphate. Orotidine 5'-phosphate + Diphosphate <=> Orotate + 5-Phospho-alpha-D-ribose 1-diphosphate (R01870, EC 2.4.2.10). Catalysed by orotate phosphoribosyltransferase: DS830_07095.
(6) Orotidine 5'-phosphate => UMP. Orotidine 5'-phosphate <=> UMP + CO2 (R00965, EC 4.1.1.23). Catalysed by orotidine-5'-phosphate decarboxylase: DS830_07090.

## Reaction sequence 2 (genes listed for only part of it)
(1) UMP <=> UDP. ATP + UMP <=> ADP + UDP (R00158, EC 2.7.4.22). Catalysed by uridylate kinase: DS830_02340.
(2) UDP <=> UTP. Reaction R00156.
(3) UTP => CTP. ATP + UTP + Ammonia <=> ADP + Orthophosphate + CTP (R00571, EC 6.3.4.2). Catalysed by CTP synthase: DS830_00325. Alternatively: ATP + UTP + L-Glutamine + H2O <=> ADP + Orthophosphate + CTP + L-Glutamate (R00573, EC 6.3.4.2). Catalysed by CTP synthase: DS830_00325.
(4) CTP <=> CDP. Reaction R00570.

## Reaction sequence 3 (genes listed for only part of it)
(1) UDP => dUDP. dUDP + Thioredoxin disulfide + H2O <=> Thioredoxin + UDP (R02018, EC 1.17.4.1). Catalysed by ribonucleoside-diphosphate reductase alpha chain: nrdE (DS830_06545); ribonucleoside-diphosphate reductase beta chain: nrdF (DS830_06550).
(2) dUDP <=> dUTP. Reaction R02331.
(3) dUTP => dUMP. dUTP + H2O <=> dUMP + Diphosphate (R02100, EC 3.6.1.23). Catalysed by dUTP diphosphatase: DS830_00805.
(4) dUMP => dTMP. Reaction R02101 or R06613.
(5) dTMP => dTDP. ATP + dTMP <=> ADP + dTDP (R02094, EC 2.7.4.9). Catalysed by dTMP kinase: DS830_00935.
(6) dTDP <=> dTTP. Reaction R02093.

## Further reactions
- Uracil => UMP. UMP + Diphosphate <=> Uracil + 5-Phospho-alpha-D-ribose 1-diphosphate (R00966, EC 2.4.2.9). Catalysed by uracil phosphoribosyltransferase: DS830_04045; pyrimidine operon attenuation protein / uracil phosphoribosyltransferase: pyrR (DS830_03265).
- Uridine => UMP. ATP + Uridine <=> ADP + UMP (R00964, EC 2.7.1.48). Catalysed by uridine kinase: DS830_01990.
- Uridine => UMP. UTP + Uridine <=> UDP + UMP (R00967). Catalysed by uridine kinase: DS830_01990.
- Uridine => UMP. GTP + Uridine <=> GDP + UMP (R00968, EC 2.7.1.48). Catalysed by uridine kinase: DS830_01990.
- Uridine => UMP. ITP + Uridine <=> IDP + UMP (R00970). Catalysed by uridine kinase: DS830_01990.
- Uridine => UMP. dGTP + Uridine <=> dGDP + UMP (R01880). Catalysed by uridine kinase: DS830_01990.
- Uridine => UMP. dTTP + Uridine <=> dTDP + UMP (R02097). Catalysed by uridine kinase: DS830_01990.
- Uridine => UMP. dCTP + Uridine <=> dCDP + UMP (R02327). Catalysed by uridine kinase: DS830_01990.
- Uridine => UMP. dUTP + Uridine <=> dUDP + UMP (R02332). Catalysed by uridine kinase: DS830_01990.
- dUMP => dUDP. ATP + dUMP <=> ADP + dUDP (R02098, EC 2.7.4.9). Catalysed by dTMP kinase: DS830_00935.
- Deoxyuridine => dUMP. ATP + Deoxyuridine <=> ADP + dUMP (R02099, EC 2.7.1.21). Catalysed by thymidine kinase: DS830_04065.
- Thymidine => dTMP. ATP + Thymidine <=> ADP + dTMP (R01567, EC 2.7.1.21). Catalysed by thymidine kinase: DS830_04065.
- Cytidine => CMP. ATP + Cytidine <=> ADP + CMP (R00513, EC 2.7.1.48). Catalysed by uridine kinase: DS830_01990.
- Cytidine => CMP. UTP + Cytidine <=> UDP + CMP (R00516). Catalysed by uridine kinase: DS830_01990.
- CMP <=> CDP. ATP + CMP <=> ADP + CDP (R00512, EC 2.7.4.25). Catalysed by CMP/dCMP kinase: DS830_03475.
- CDP => dCDP. dCDP + Thioredoxin disulfide + H2O <=> Thioredoxin + CDP (R02024, EC 1.17.4.1). Catalysed by ribonucleoside-diphosphate reductase alpha chain: nrdE; ribonucleoside-diphosphate reductase beta chain: nrdF.
- dCMP <=> dCDP. ATP + dCMP <=> ADP + dCDP (R01665, EC 2.7.4.25). Catalysed by CMP/dCMP kinase: DS830_03475.
- Deoxycytidine => Deoxyuridine. Deoxycytidine + H2O <=> Deoxyuridine + Ammonia (R02485, EC 3.5.4.5). Catalysed by cytidine deaminase: DS830_02670.
- Cytidine => CMP. GTP + Cytidine <=> GDP + CMP (R00517, EC 2.7.1.48). Catalysed by uridine kinase: DS830_01990.
- Cytidine => CMP. dATP + Cytidine <=> dADP + CMP (R01548). Catalysed by uridine kinase: DS830_01990.
- Cytidine => Uridine. Cytidine + H2O <=> Uridine + Ammonia (R01878, EC 3.5.4.5). Catalysed by cytidine deaminase: DS830_02670.
- Cytidine => CMP. dGTP + Cytidine <=> dGDP + CMP (R02091). Catalysed by uridine kinase: DS830_01990.
- Cytidine => CMP. dCTP + Cytidine <=> dCDP + CMP (R02371). Catalysed by uridine kinase: DS830_01990.
- Cytidine => CMP. dUTP + Cytidine <=> dUDP + CMP (R02372). Catalysed by uridine kinase: DS830_01990.
- 2',3'-Cyclic UMP => 3'-UMP. 2',3'-Cyclic UMP + H2O <=> 3'-UMP (R03538, EC 3.1.4.16). Catalysed by 2',3'-cyclic-nucleotide 2'-phosphodiesterase / 3'-nucleotidase: DS830_00190, DS830_01855; 2',3'-cyclic-nucleotide 2'-phosphodiesterase: DS830_01135.
- 3'-UMP => Uridine. 3'-UMP + H2O <=> Uridine + Orthophosphate (R01877, EC 3.1.3.6). Catalysed by 2',3'-cyclic-nucleotide 2'-phosphodiesterase / 3'-nucleotidase: DS830_00190, DS830_01855.
- 2',3'-Cyclic CMP => 3'-CMP. 2',3'-Cyclic CMP + H2O <=> 3'-CMP (R03929, EC 3.1.4.16). Catalysed by 2',3'-cyclic-nucleotide 2'-phosphodiesterase / 3'-nucleotidase: DS830_00190, DS830_01855; 2',3'-cyclic-nucleotide 2'-phosphodiesterase: DS830_01135.
- 3'-CMP => Cytidine. 3'-CMP + H2O <=> Cytidine + Orthophosphate (R02370, EC 3.1.3.6). Catalysed by 2',3'-cyclic-nucleotide 2'-phosphodiesterase / 3'-nucleotidase: DS830_00190, DS830_01855.

This pathway is Pyrimidine metabolism - Bombilactobacillus bombi.
KEGG pathway lbm00240
Class: Metabolism > Nucleotide metabolism
